L-leucine biosynthesis in Methylobacterium terrae

Class: Amino-acid biosynthesis. Proteins placed by automatic annotation (unreviewed entries).

Sub-pathway: L-leucine from 3-methyl-2-oxobutanoate
Step 1 of 4: 2-isopropylmalate synthase (EC 2.3.3.13). Genes: leuA (DK419_02095, A0A2U8WIW6)
  3-methyl-2-oxobutanoate + acetyl-CoA + H2O = (2S)-2-isopropylmalate + CoA + H(+) [RHEA:21524]
Step 2 of 4: 3-isopropylmalate dehydratase (EC 4.2.1.33). Genes: leuD (DK419_07970, A0A2U8WJE5), leuC (DK419_04465, A0A2U8WK26), leuC (DK419_14355, A0A2U8WPB5), leuD (DK419_14350, A0A2U8WPG5)
  (2R,3S)-3-isopropylmalate = (2S)-2-isopropylmalate [RHEA:32287]
Step 3 of 4: 3-isopropylmalate dehydrogenase (EC 1.1.1.85). Genes: leuB (DK419_21025, A0A2U8WQY2)
  (2R,3S)-3-isopropylmalate + NAD(+) = 4-methyl-2-oxopentanoate + CO2 + NADH [RHEA:32271]
Step 4 of 4: branched-chain-amino-acid transaminase (EC 2.6.1.42). Genes: ilvE (DK419_21250, A0A2U8WTB6)
  L-valine + 2-oxoglutarate = 3-methyl-2-oxobutanoate + L-glutamate [RHEA:24813]
  L-leucine + 2-oxoglutarate = 4-methyl-2-oxopentanoate + L-glutamate [RHEA:18321]
  L-isoleucine + 2-oxoglutarate = (S)-3-methyl-2-oxopentanoate + L-glutamate [RHEA:24801]
